Protein homeostasis > proteolysis > serine-type peptidase activities > S8-class protease (subtilisin) families > protease (SBT5)
Chenopodium quinoa, MapMan bin assignment (MapMan store resource 546)

Identifier: 19.4.2.1.5
Parent bin: Protein homeostasis > proteolysis > serine-type peptidase activities > S8-class protease (subtilisin) families

Genes assigned to this bin (13):
- aur62027624-ra
- aur62037157-ra
- aur62018273-ra
- aur62018272-ra
- aur62013881-ra
- aur62013918-ra
- aur62020572-ra
- aur62041637-ra
- aur62016050-ra
- aur62009101-ra
- aur62036714-ra
- aur62021256-ra
- aur62035833-ra
